A KEGG organism pathway
Organism: Macadamia integrifolia (macadamia nut) (Eukaryotes > Plants > Eudicots > Protea family)
Derived from the reference map by orthology, which does not show that the pathway is active here.

Reaction sequence 1 (genes listed for only part of it):
(1) 5-Phospho-alpha-D-ribose 1-diphosphate + L-Glutamine => 5-Phosphoribosylamine. 5-Phosphoribosylamine + Diphosphate + L-Glutamate <=> L-Glutamine + 5-Phospho-alpha-D-ribose 1-diphosphate + H2O (R01072, EC 2.4.2.14). Catalysed by amidophosphoribosyltransferase: 122067397, 122071199.
(2) 5-Phosphoribosylamine => 5'-Phosphoribosylglycinamide. ATP + 5-Phosphoribosylamine + Glycine <=> ADP + Orthophosphate + 5'-Phosphoribosylglycinamide (R04144, EC 6.3.4.13). Catalysed by phosphoribosylamine---glycine ligase: 122082315.
(3) 5'-Phosphoribosylglycinamide => 5'-Phosphoribosyl-N-formylglycinamide. 10-Formyltetrahydrofolate + 5'-Phosphoribosylglycinamide <=> Tetrahydrofolate + 5'-Phosphoribosyl-N-formylglycinamide (R04325, EC 2.1.2.2). Catalysed by phosphoribosylglycinamide formyltransferase: 122071481.
(4) 5'-Phosphoribosyl-N-formylglycinamide => 2-(Formamido)-N1-(5'-phosphoribosyl)acetamidine. ATP + 5'-Phosphoribosyl-N-formylglycinamide + L-Glutamine + H2O <=> ADP + Orthophosphate + 2-(Formamido)-N1-(5'-phosphoribosyl)acetamidine + L-Glutamate (R04463, EC 6.3.5.3). Catalysed by phosphoribosylformylglycinamidine synthase: 122057879, 122084649.
(5) 2-(Formamido)-N1-(5'-phosphoribosyl)acetamidine => Aminoimidazole ribotide. ATP + 2-(Formamido)-N1-(5'-phosphoribosyl)acetamidine <=> ADP + Orthophosphate + Aminoimidazole ribotide (R04208, EC 6.3.3.1). Catalysed by phosphoribosylformylglycinamidine cyclo-ligase: 122067072, 122079789, 122090749.
(6) Aminoimidazole ribotide => 5-Carboxyamino-1-(5-phospho-D-ribosyl)imidazole. Reaction R07404. No gene is listed for this step.
(7) 5-Carboxyamino-1-(5-phospho-D-ribosyl)imidazole <=> 1-(5-Phospho-D-ribosyl)-5-amino-4-imidazolecarboxylate. Reaction R07405. No gene is listed for this step.
- Alternative to steps 6-7: Aminoimidazole ribotide <=> 1-(5-Phospho-D-ribosyl)-5-amino-4-imidazolecarboxylate. 1-(5-Phospho-D-ribosyl)-5-amino-4-imidazolecarboxylate <=> Aminoimidazole ribotide + CO2 (R04209, EC 4.1.1.21). Catalysed by phosphoribosylaminoimidazole carboxylase: 122072792, 122081867.
(8) 1-(5-Phospho-D-ribosyl)-5-amino-4-imidazolecarboxylate <=> 1-(5'-Phosphoribosyl)-5-amino-4-(N-succinocarboxamide)-imidazole. ATP + 1-(5-Phospho-D-ribosyl)-5-amino-4-imidazolecarboxylate + L-Aspartate <=> ADP + Orthophosphate + 1-(5'-Phosphoribosyl)-5-amino-4-(N-succinocarboxamide)-imidazole (R04591, EC 6.3.2.6). Catalysed by phosphoribosylaminoimidazole-succinocarboxamide synthase: 122079368.
(9) 1-(5'-Phosphoribosyl)-5-amino-4-(N-succinocarboxamide)-imidazole <=> 1-(5'-Phosphoribosyl)-5-amino-4-imidazolecarboxamide. 1-(5'-Phosphoribosyl)-5-amino-4-(N-succinocarboxamide)-imidazole <=> Fumarate + 1-(5'-Phosphoribosyl)-5-amino-4-imidazolecarboxamide (R04559, EC 4.3.2.2). Catalysed by adenylosuccinate lyase: 122086276.
(10) 1-(5'-Phosphoribosyl)-5-amino-4-imidazolecarboxamide => 1-(5'-Phosphoribosyl)-5-formamido-4-imidazolecarboxamide. 10-Formyltetrahydrofolate + 1-(5'-Phosphoribosyl)-5-amino-4-imidazolecarboxamide <=> Tetrahydrofolate + 1-(5'-Phosphoribosyl)-5-formamido-4-imidazolecarboxamide (R04560, EC 2.1.2.3). Catalysed by phosphoribosylaminoimidazolecarboxamide formyltransferase / IMP cyclohydrolase: 122059513.
(11) 1-(5'-Phosphoribosyl)-5-formamido-4-imidazolecarboxamide <=> IMP. IMP + H2O <=> 1-(5'-Phosphoribosyl)-5-formamido-4-imidazolecarboxamide (R01127, EC 3.5.4.10). Catalysed by phosphoribosylaminoimidazolecarboxamide formyltransferase / IMP cyclohydrolase: 122059513.

Reaction sequence 2:
(1) IMP => Xanthosine 5'-phosphate. IMP + NAD+ + H2O <=> Xanthosine 5'-phosphate + NADH + H+ (R01130, EC 1.1.1.205). Catalysed by IMP dehydrogenase: 122072049, 122085016.
(2) Xanthosine 5'-phosphate => GMP. ATP + Xanthosine 5'-phosphate + Ammonia <=> AMP + Diphosphate + GMP (R01230, EC 6.3.5.2). Catalysed by GMP synthase (glutamine-hydrolysing): 122082553, 122085800. Alternatively: ATP + Xanthosine 5'-phosphate + L-Glutamine + H2O <=> AMP + Diphosphate + GMP + L-Glutamate (R01231, EC 6.3.5.2). Catalysed by GMP synthase (glutamine-hydrolysing): 122082553, 122085800.
(3) GMP <=> GDP. ATP + GMP <=> ADP + GDP (R00332, EC 2.7.4.8). Catalysed by guanylate kinase: 122071342, 122078692, 122088519.
(4) GDP <=> GTP. ATP + GDP <=> ADP + GTP (R00330, EC 2.7.4.6). Catalysed by nucleoside-diphosphate kinase: 122060886, 122076020, 122081468.

Reaction sequence 3:
(1) IMP => N6-(1,2-Dicarboxyethyl)-AMP. GTP + IMP + L-Aspartate <=> GDP + Orthophosphate + N6-(1,2-Dicarboxyethyl)-AMP (R01135, EC 6.3.4.4). Catalysed by adenylosuccinate synthase: 122057209, 122064832, 122077469.
(2) N6-(1,2-Dicarboxyethyl)-AMP => AMP. N6-(1,2-Dicarboxyethyl)-AMP <=> Fumarate + AMP (R01083, EC 4.3.2.2). Catalysed by adenylosuccinate lyase: 122086276.
(3) AMP <=> ADP. ATP + AMP <=> 2 ADP (R00127, EC 2.7.4.3). Catalysed by adenylate kinase: 122057092, 122063043, 122072089, 122073133, 122080122, 122083089, 122086527, 122089371; adenylate kinase: 122057358.
(4) ADP <=> ATP. ATP + NDP <=> ADP + Nucleoside triphosphate (R00331, EC 2.7.4.6). Catalysed by nucleoside-diphosphate kinase: 122060886, 122076020, 122081468.

Reaction sequence 4:
(1) ADP => dADP. dADP + Thioredoxin disulfide + H2O <=> Thioredoxin + ADP (R02017, EC 1.17.4.1). Catalysed by ribonucleoside-diphosphate reductase subunit M1: 122072002, 122074597; ribonucleoside-diphosphate reductase subunit M2: 122057365, 122081210, 122093168.
(2) dADP <=> dATP. ATP + dADP <=> ADP + dATP (R01137, EC 2.7.4.6). Catalysed by nucleoside-diphosphate kinase: 122060886, 122076020, 122081468.
(3) New starting compound: GDP => dGDP. dGDP + Thioredoxin disulfide + H2O <=> GDP + Thioredoxin (R02019, EC 1.17.4.1). Catalysed by ribonucleoside-diphosphate reductase subunit M1: 122072002, 122074597; ribonucleoside-diphosphate reductase subunit M2: 122057365, 122081210, 122093168.
(4) dGDP <=> dGTP. ATP + dGDP <=> ADP + dGTP (R01857, EC 2.7.4.6). Catalysed by nucleoside-diphosphate kinase: 122060886, 122076020, 122081468.
(5) New starting compound: CDP => dCDP. dCDP + Thioredoxin disulfide + H2O <=> Thioredoxin + CDP (R02024, EC 1.17.4.1). Catalysed by ribonucleoside-diphosphate reductase subunit M1: 122072002, 122074597; ribonucleoside-diphosphate reductase subunit M2: 122057365, 122081210, 122093168.
(6) dCDP => dCTP. ATP + dCDP <=> ADP + dCTP (R02326, EC 2.7.4.6). Catalysed by nucleoside-diphosphate kinase: 122060886, 122076020, 122081468.
(7) New starting compound: UDP => dUDP. dUDP + Thioredoxin disulfide + H2O <=> Thioredoxin + UDP (R02018, EC 1.17.4.1). Catalysed by ribonucleoside-diphosphate reductase subunit M1: 122072002, 122074597; ribonucleoside-diphosphate reductase subunit M2: 122057365, 122081210, 122093168.
(8) dUDP => dUTP. ATP + dUDP <=> ADP + dUTP (R02331, EC 2.7.4.6). Catalysed by nucleoside-diphosphate kinase: 122060886, 122076020, 122081468.

Reaction sequence 5 (genes listed for only part of it):
(1) AMP => IMP. AMP + H2O <=> IMP + Ammonia (R00181, EC 3.5.4.6). Catalysed by AMP deaminase: 122062862, 122071123.
(2) IMP => Inosine. IMP + H2O <=> Inosine + Orthophosphate (R01126, EC 3.1.3.5). Catalysed by 5'/3'-nucleotidase: 122066912, 122067486, 122071913, 122083550, 122091824.
(3) From the substrate of step 1: AMP => Adenosine. AMP + H2O <=> Adenosine + Orthophosphate (R00183, EC 3.1.3.5). Catalysed by 5'/3'-nucleotidase: 122066912, 122067486, 122071913, 122083550, 122091824.
(4) Adenosine => Inosine. Reaction R01560. No gene is listed for this step.
(5) Inosine <=> Hypoxanthine. Reaction R01863. No gene is listed for this step.
(6) Hypoxanthine => Xanthine. Hypoxanthine + NAD+ + H2O <=> Xanthine + NADH + H+ (R01768, EC 1.17.1.4). Catalysed by xanthine dehydrogenase/oxidase: 122070457, 122070465, 122071657. Alternatively: Hypoxanthine + Oxygen + H2O <=> Xanthine + Hydrogen peroxide (R01769, EC 1.17.3.2). Catalysed by xanthine dehydrogenase/oxidase: 122070457, 122070465, 122071657.
(7) Xanthine => Urate. Xanthine + NAD+ + H2O <=> Urate + NADH + H+ (R02103, EC 1.17.1.4). Catalysed by xanthine dehydrogenase/oxidase: 122070457, 122070465, 122071657. Alternatively: Xanthine + H2O + Oxygen <=> Urate + Hydrogen peroxide (R02107, EC 1.17.3.2). Catalysed by xanthine dehydrogenase/oxidase: 122070457, 122070465, 122071657.

Reaction sequence 6 (genes listed for only part of it):
(1) Xanthine => Urate. Reaction R02103 (122070457, 122070465, 122071657), as in step 7 of reaction sequence 5. Alternatively: Reaction R02107 (122070457, 122070465, 122071657), as in step 7 of reaction sequence 5.
(2) Urate => 5-Hydroxyisourate. Urate + Oxygen + H2O <=> 5-Hydroxyisourate + Hydrogen peroxide (R02106, EC 1.7.3.3). Catalysed by urate oxidase: 122058293.
(3) 5-Hydroxyisourate => 5-Hydroxy-2-oxo-4-ureido-2,5-dihydro-1H-imidazole-5-carboxylate. 5-Hydroxyisourate + H2O <=> 5-Hydroxy-2-oxo-4-ureido-2,5-dihydro-1H-imidazole-5-carboxylate (R06601, EC 3.5.2.17). Catalysed by 5-hydroxyisourate hydrolase / 2-oxo-4-hydroxy-4-carboxy-5-ureidoimidazoline decarboxylase: 122060405.
(4) 5-Hydroxy-2-oxo-4-ureido-2,5-dihydro-1H-imidazole-5-carboxylate => (S)-Allantoin. 5-Hydroxy-2-oxo-4-ureido-2,5-dihydro-1H-imidazole-5-carboxylate <=> (S)-Allantoin + CO2 (R06604, EC 4.1.1.97). Catalysed by 5-hydroxyisourate hydrolase / 2-oxo-4-hydroxy-4-carboxy-5-ureidoimidazoline decarboxylase: 122060405.
(5) (S)-Allantoin <=> Allantoate. (S)-Allantoin + H2O <=> Allantoate (R02425, EC 3.5.2.5). Catalysed by allantoinase: 122093294.
(6) Allantoate <=> Urea. Reaction R02422. No gene is listed for this step.

Further reactions:
- GMP => Guanosine. GMP + H2O <=> Guanosine + Orthophosphate (R01227, EC 3.1.3.5). Catalysed by 5'/3'-nucleotidase: 122066912, 122067486, 122071913, 122083550, 122091824.
- D-Ribose 5-phosphate => 5-Phospho-alpha-D-ribose 1-diphosphate. ATP + D-Ribose 5-phosphate <=> AMP + 5-Phospho-alpha-D-ribose 1-diphosphate (R01049, EC 2.7.6.1). Catalysed by ribose-phosphate pyrophosphokinase: 122058204, 122060044.
- 1-(5'-Phosphoribosyl)-5-amino-4-imidazolecarboxamide <=> 5-Amino-4-imidazolecarboxyamide. 1-(5'-Phosphoribosyl)-5-amino-4-imidazolecarboxamide + Diphosphate <=> 5-Amino-4-imidazolecarboxyamide + 5-Phospho-alpha-D-ribose 1-diphosphate (R04378, EC 2.4.2.7). Catalysed by adenine phosphoribosyltransferase: 122058044, 122071335, 122081794, 122085706, 122090764, 122090766, 122090843.
- Hypoxanthine => IMP. IMP + Diphosphate <=> Hypoxanthine + 5-Phospho-alpha-D-ribose 1-diphosphate (R01132, EC 2.4.2.8). Catalysed by hypoxanthine phosphoribosyltransferase: 122073783.
- dAMP <=> dADP. ATP + dAMP <=> ADP + dADP (R01547, EC 2.7.4.3). Catalysed by adenylate kinase: 122057092, 122063043, 122072089, 122073133, 122080122, 122083089, 122086527, 122089371; adenylate kinase: 122057358.
- dAMP <=> Deoxyadenosine. dAMP + H2O <=> Deoxyadenosine + Orthophosphate (R02088, EC 3.1.3.5, 3.1.3.89). Catalysed by 5'/3'-nucleotidase: 122066912, 122067486, 122071913, 122083550, 122091824; 5'-deoxynucleotidase: 122077968, 122079245.
- Adenine => 8-Hydroxyadenine. Adenine + NAD+ + H2O <=> 8-Hydroxyadenine + NADH + H+ (R12987, EC 1.17.1.4). Catalysed by xanthine dehydrogenase/oxidase: 122070457, 122070465, 122071657.
- 8-Hydroxyadenine => 2,8-Dihydroxyadenine. 8-Hydroxyadenine + NAD+ + H2O <=> 2,8-Dihydroxyadenine + NADH + H+ (R12988, EC 1.17.1.4). Catalysed by xanthine dehydrogenase/oxidase: 122070457, 122070465, 122071657.
- 8-Hydroxyadenine => 2,8-Dihydroxyadenine. 8-Hydroxyadenine + H2O + Oxygen <=> 2,8-Dihydroxyadenine + Hydrogen peroxide (R12990, EC 1.17.3.2). Catalysed by xanthine dehydrogenase/oxidase: 122070457, 122070465, 122071657.
- Adenine => 8-Hydroxyadenine. Adenine + H2O + Oxygen <=> 8-Hydroxyadenine + Hydrogen peroxide (R12989, EC 1.17.3.2). Catalysed by xanthine dehydrogenase/oxidase: 122070457, 122070465, 122071657.
- AMP <=> Adenine. AMP + Diphosphate <=> Adenine + 5-Phospho-alpha-D-ribose 1-diphosphate (R00190, EC 2.4.2.7). Catalysed by adenine phosphoribosyltransferase: 122058044, 122071335, 122081794, 122085706, 122090764, 122090766, 122090843.
- Adenosine <=> AMP. ATP + Adenosine <=> ADP + AMP (R00185, EC 2.7.1.20). Catalysed by adenosine kinase: 122057588.
- Xanthine => Xanthosine 5'-phosphate. Xanthosine 5'-phosphate + Diphosphate <=> Xanthine + 5-Phospho-alpha-D-ribose 1-diphosphate (R02142, EC 2.4.2.8). Catalysed by hypoxanthine phosphoribosyltransferase: 122073783.
- Xanthosine 5'-phosphate => Xanthosine. Xanthosine 5'-phosphate + H2O <=> Xanthosine + Orthophosphate (R02719, EC 3.1.3.5). Catalysed by 5'/3'-nucleotidase: 122066912, 122067486, 122071913, 122083550, 122091824.
- Allantoate => (S)-Ureidoglycine. Allantoate + H2O <=> (S)-Ureidoglycine + Ammonia + CO2 (R02423, EC 3.5.3.9). Catalysed by allantoate deiminase: 122058717, 122082251.
- (S)-Ureidoglycine => (S)-Ureidoglycolate. (S)-Ureidoglycine + H2O <=> (S)-Ureidoglycolate + Ammonia (R05554, EC 3.5.3.26). Catalysed by (S)-ureidoglycine aminohydrolase: 122066798.
- (S)-Ureidoglycolate <=> Ammonia + CO2 + Glyoxylate. (S)-Ureidoglycolate + H2O <=> Glyoxylate + 2 Ammonia + CO2 (R00469, EC 3.5.1.116). Catalysed by ureidoglycolate amidohydrolase: 122066950.
- Urea => HCO3- + Ammonia. Urea + 2 H2O <=> HCO3- + 2 Ammonia (R13420, EC 3.5.1.5). Catalysed by urease: 122094171, 122094176.
- ADP => AMP. ADP + H2O <=> AMP + Orthophosphate (R00122, EC 3.6.1.5). Catalysed by apyrase: 122068820, 122086959; apyrase: 122063590, 122081959.
- P1,P4-Bis(5'-adenosyl)tetraphosphate => ATP. P1,P4-Bis(5'-adenosyl)tetraphosphate + H2O <=> ATP + AMP (R00184, EC 3.6.1.17). Catalysed by bis(5'-nucleosidyl)-tetraphosphatase: 122079071.
- ATP => ADP. ATP + H2O <=> ADP + Orthophosphate (R00086, EC 3.6.1.15, 3.6.1.5). Catalysed by apyrase: 122068820, 122086959; nucleoside-triphosphatase: 122071312; apyrase: 122063590, 122081959.
- ATP => AMP. ATP + H2O <=> AMP + Diphosphate (R00087, EC 3.6.1.9). Catalysed by ectonucleotide pyrophosphatase/phosphodiesterase family member 1/3: 122072230, 122080040.
- Guanine => GMP. GMP + Diphosphate <=> Guanine + 5-Phospho-alpha-D-ribose 1-diphosphate (R01229, EC 2.4.2.8). Catalysed by hypoxanthine phosphoribosyltransferase: 122073783.
- Guanosine => Xanthosine. Guanosine + H2O <=> Xanthosine + Ammonia (R02145, EC 3.5.4.15). Catalysed by guanosine deaminase: 122058084, 122063712.
- GDP => GMP. GDP + H2O <=> GMP + Orthophosphate (R00328, EC 3.6.1.5). Catalysed by apyrase: 122068820, 122086959; apyrase: 122063590, 122081959.
- dGTP => dGMP. dGTP + H2O <=> dGMP + Diphosphate (R01855, EC 3.6.1.-). Catalysed by XTP/dITP diphosphohydrolase: 122088146.
- dGMP <=> Deoxyguanosine. dGMP + H2O <=> Deoxyguanosine + Orthophosphate (R01968, EC 3.1.3.5, 3.1.3.89). Catalysed by 5'/3'-nucleotidase: 122066912, 122067486, 122071913, 122083550, 122091824; 5'-deoxynucleotidase: 122077968, 122079245.
- dGMP <=> dGDP. ATP + dGMP <=> ADP + dGDP (R02090, EC 2.7.4.8). Catalysed by guanylate kinase: 122071342, 122078692, 122088519.
- N6-Succino-2-amino-2'-deoxyadenylate => dZMP. N6-Succino-2-amino-2'-deoxyadenylate <=> dZMP + Fumarate (R12851, EC 4.3.2.2). Catalysed by adenylosuccinate lyase: 122086276.
- dZMP => dZDP. dZMP + ATP <=> dZDP + ADP (R12852, EC 2.7.4.8). Catalysed by guanylate kinase: 122071342, 122078692, 122088519.
- dZDP => dZTP. dZDP + ATP <=> dZTP + ADP (R12853, EC 2.7.4.6). Catalysed by nucleoside-diphosphate kinase: 122060886, 122076020, 122081468.
- GTP => GDP. GTP + H2O <=> GDP + Orthophosphate (R00335, EC 3.6.1.5). Catalysed by apyrase: 122068820, 122086959; apyrase: 122063590, 122081959.
- GTP => GMP. GTP + H2O <=> GMP + Diphosphate (R00426, EC 3.6.1.9). Catalysed by ectonucleotide pyrophosphatase/phosphodiesterase family member 1/3: 122072230, 122080040.
- GTP => Guanosine 3'-diphosphate 5'-triphosphate. ATP + GTP <=> AMP + Guanosine 3'-diphosphate 5'-triphosphate (R00429, EC 2.7.6.5). Catalysed by GTP pyrophosphokinase: 122066257, 122071972, 122087964, 122093646.
- GTP => 3',5'-Cyclic GMP. GTP <=> 3',5'-Cyclic GMP + Diphosphate (R00434, EC 4.6.1.2). Catalysed by phytosulfokine receptor 1: 122080072, 122086498; leucine-rich repeat receptor-like protein kinase PEPR: 122072686, 122080943; guanylate cyclase: 122068682.
- GTP => P1,P4-Bis(5'-guanosyl) tetraphosphate. P1,P4-Bis(5'-guanosyl) tetraphosphate + H2O <=> GTP + GMP (R01232, EC 3.6.1.17). Catalysed by bis(5'-nucleosidyl)-tetraphosphatase: 122079071.
- P1,P3-Bis(5'-adenosyl) triphosphate => ADP. P1,P3-Bis(5'-adenosyl) triphosphate + H2O <=> ADP + AMP (R00187, EC 3.6.1.29). Catalysed by bis(5'-adenosyl)-triphosphatase: 122089475.
- ITP => IDP. ITP + H2O <=> IDP + Orthophosphate (R00719, EC 3.6.1.5). Catalysed by apyrase: 122068820, 122086959; apyrase: 122063590, 122081959.
- IDP <=> ITP. ATP + IDP <=> ADP + ITP (R00722, EC 2.7.4.6). Catalysed by nucleoside-diphosphate kinase: 122060886, 122076020, 122081468.
- ITP => IMP. ITP + H2O <=> IMP + Diphosphate (R00720, EC 3.6.1.66). Catalysed by XTP/dITP diphosphohydrolase: 122088146.
- IDP => IMP. IDP + H2O <=> IMP + Orthophosphate (R00961, EC 3.6.1.5). Catalysed by apyrase: 122068820, 122086959; apyrase: 122063590, 122081959.
- ADP-ribose => D-Ribose 5-phosphate. ADP-ribose + H2O <=> AMP + D-Ribose 5-phosphate (R01054, EC 3.6.1.13, 3.6.1.53). Catalysed by manganese-dependent ADP-ribose/CDP-alcohol diphosphatase: 122079719; ADP-ribose/FAD diphosphatase: 122064594, 122088429; ADP-ribose/NAD+ diphosphatase: 122059983, 122060162, 122060181, 122075999.
- ADP-ribose => alpha-D-Ribose 1-phosphate. ADP-ribose + H2O <=> alpha-D-Ribose 1-phosphate + AMP (R01885, EC 3.6.1.21). Catalysed by ADP-sugar diphosphatase: 122081719.
- alpha-D-Ribose 1-phosphate <=> D-Ribose 5-phosphate (R01057, EC 5.4.2.2). Catalysed by phosphoglucomutase: 122077124, 122079760, 122082489.
- P1,P4-Bis(5'-xanthosyl) tetraphosphate => XTP. P1,P4-Bis(5'-xanthosyl) tetraphosphate + H2O <=> XTP + Xanthosine 5'-phosphate (R02805, EC 3.6.1.17). Catalysed by bis(5'-nucleosidyl)-tetraphosphatase: 122079071.
- XTP => Xanthosine 5'-phosphate. XTP + H2O <=> Xanthosine 5'-phosphate + Diphosphate (R02720, EC 3.6.1.66). Catalysed by XTP/dITP diphosphohydrolase: 122088146.
- dIDP <=> dITP. ATP + dIDP <=> ADP + dITP (R03530, EC 2.7.4.6). Catalysed by nucleoside-diphosphate kinase: 122060886, 122076020, 122081468.
- dITP => 2'-Deoxyinosine 5'-phosphate. dITP + H2O <=> 2'-Deoxyinosine 5'-phosphate + Diphosphate (R03531, EC 3.6.1.66). Catalysed by XTP/dITP diphosphohydrolase: 122088146.
- 3'-AMP => Adenosine. 3'-AMP + H2O <=> Adenosine + Orthophosphate (R01562, EC 3.1.3.6). Catalysed by 5'/3'-nucleotidase: 122066912, 122067486, 122071913, 122083550, 122091824.
- Guanosine 3'-phosphate => Guanosine. Guanosine 3'-phosphate + H2O <=> Guanosine + Orthophosphate (R02148, EC 3.1.3.6). Catalysed by 5'/3'-nucleotidase: 122066912, 122067486, 122071913, 122083550, 122091824.
- Sulfate => Adenylyl sulfate. ATP + Sulfate <=> Diphosphate + Adenylyl sulfate (R00529, EC 2.7.7.4). Catalysed by 3'-phosphoadenosine 5'-phosphosulfate synthase: 122069173, 122088510, 122091870.
- Adenylyl sulfate => 3'-Phosphoadenylyl sulfate. ATP + Adenylyl sulfate <=> ADP + 3'-Phosphoadenylyl sulfate (R00509, EC 2.7.1.25). Catalysed by adenylylsulfate kinase: 122062039, 122074533; 3'-phosphoadenosine 5'-phosphosulfate synthase: 122069173, 122088510, 122091870.

Name of this pathway: Purine metabolism - Macadamia integrifolia (macadamia nut)
KEGG pathway ming00230
Class: Metabolism > Nucleotide metabolism

Modules complete in this genome:
- De novo purine biosynthesis, PRPP + glutamine => IMP (M00048)
- Adenine ribonucleotide biosynthesis, IMP => ADP,ATP (M00049)
- Guanine ribonucleotide biosynthesis, IMP => GDP,GTP (M00050)
- Deoxyribonucleotide biosynthesis, ADP/GDP/CDP/UDP => dATP/dGTP/dCTP/dUTP (M00053)
- PRPP biosynthesis, ribose-5P => PRPP (M00005)
